One subsystem of 2508708.3 (emmamglass/ProbioticsAndWomensHealth), a genome-scale metabolic model of Lactobacillus mulieris: 9 reactions and 10 genes.
The model file names no subsystems; reactions are grouped by the subsystem or pathway that their identifiers have in BiGG, VMH, KEGG or MetaCyc, so a group may be only a fragment of its pathway.
Identifiers like bcf:bcf_13095 are KEGG genes, often of other species, which seem to stand in for this genome's matching genes.

- Glycerophosphoethanolamine + H2O → Aminoethanol + H+ + Glycerol-3-phosphate in the cytosol. Glycerophosphodiester phosphodiesterase (Glycerophosphoethanolamine) (EC 3.1.4.2, 3.1.4.46), encoded by bcf:bcf_13095 or lhr:R0052_02590 or vte:BHY08_00275.
- CTP + Glycerol-3-phosphate ⇌ CDPglycerol + PPi in the cytosol. CTP:sn-glycerol-3-phosphate cytidylyltransferase (EC 2.7.7.39), encoded by lje:BUE77_07310.
- NAD + Glycerol-3-phosphate ⇌ NADH + H+ + Glycerone-phosphate in the cytosol. 1.1.1.8-RXN (EC 1.1.1.94), encoded by lje:BUE77_03215.
- NADP + Glycerol-3-phosphate ⇌ NADPH + H+ + Glycerone-phosphate in the cytosol. Glycerol-3-Phosphate Dehydrogenase (Nad(P)+)-(Nadp) (EC 1.1.1.94), encoded by lje:BUE77_03215.
- Glycerol-3-phosphate + CDP-diacylglycerol ⇌ CMP + H+ + Phosphatidylglycerophosphate in the cytosol. CDPdiacylglycerol:sn-glycerol-3-phosphate 3-phosphatidyltransferase (EC 2.7.8.5), encoded by lje:BUE77_03150.
- Phosphatidylglycerophosphate + H2O ⇌ Phosphate + Phosphatidylglycerol in the cytosol. Phosphatidylglycerophosphate phosphohydrolase (EC 3.1.3.27), encoded by bpu:BPUM_2891.
- 2 Phosphatidylglycerol ⇌ Cardiolipin + Glycerol in the cytosol. cardiolipin synthase (EC 2.7.8.-), encoded by lje:BUE77_08065 or xph:XppCFBP6546_13635.
- Glycerophosphocholine + H2O → Choline + H+ + Glycerol-3-phosphate in the cytosol. Sn-Glycero-3-Phosphocholine Glycerophosphohydrolase (EC 3.1.4.2, 3.1.4.46), encoded by bcf:bcf_13095 or lhr:R0052_02590 or vte:BHY08_00275.
- 1,2-diacyl-sn-glycerol 3-phosphate + CTP ⇌ CDP-diacylglycerol + PPi in the cytosol. CTP:phosphatidate cytidyltransferase (EC 2.7.7.41), encoded by lje:BUE77_03885.

Genes: lje:BUE77_07310, bpu:BPUM_2891, lje:BUE77_03215, bcf:bcf_13095, lhr:R0052_02590, vte:BHY08_00275, lje:BUE77_08065, xph:XppCFBP6546_13635, lje:BUE77_03885, lje:BUE77_03150

Subsystem: Glycerophospholipid metabolism